Pathway: Sulfur relay system - Paraoerskovia sediminicola
KEGG pathway psek04122
Organism: Paraoerskovia sediminicola (Prokaryotes > Bacteria > Actinomycetota > Paraoerskovia)
Genes are placed on KEGG's reference pathway by orthology. The organism may not use every step.
Class: Genetic Information Processing > Folding, sorting and degradation

[Interactions and regulation (reference wiring, genes placed by orthology)]
  GCM125_23020 [iscS]/GCM125_26160 [iscS] activates GCM125_04500 [TST]/GCM125_04510 [TST].
  moaD2 binds GCM125_04110 [moeZR]/GCM125_04120 [moeZR].
  moaD2 activates GCM125_02920 [MOCS2B].
  GCM125_23020 [iscS]/GCM125_26160 [iscS] activates GCM125_04110 [moeZR]/GCM125_04120 [moeZR].

[Genes]
  GCM125_23020: cysteine desulfurase [K04487; EC 2.8.1.7]
  GCM125_26160: aminotransferase [K04487; EC 2.8.1.7]
  GCM125_04500: hypothetical protein [K01011; EC 2.8.1.1, 2.8.1.2]
  GCM125_04510: hypothetical protein [K01011; EC 2.8.1.1, 2.8.1.2]
  mnmA (GCM125_23030): tRNA-specific 2-thiouridylase MnmA [K00566; EC 2.8.1.13]
  GCM125_02920: hypothetical protein [K03635; EC 2.8.1.12]
  moaA (GCM125_02900): cyclic pyranopterin monophosphate synthase [K03639; EC 4.1.99.22]
  moaD2 (GCM125_16980): molybdopterin synthase sulfur carrier subunit [K03636]
  GCM125_04110: hypothetical protein [K21147; EC 2.7.7.80, 2.7.7.-, 2.8.1.11, 2.8.1.-]
  GCM125_04120: hypothetical protein [K21147; EC 2.7.7.80, 2.7.7.-, 2.8.1.11, 2.8.1.-]
  moaC (GCM125_17000): cyclic pyranopterin monophosphate synthase accessory protein [K03637; EC 4.6.1.17]
  GCM125_04070: hypothetical protein [K03154]
